Vitamin B6 metabolism - Corynebacterium efficiens
KEGG pathway cef00750
Organism: Corynebacterium efficiens (Prokaryotes > Bacteria > Actinomycetota > Corynebacterium)
The steps and any description are KEGG's general ones. This genome's genes are matched to them by orthology.
Class: Metabolism > Metabolism of cofactors and vitamins

## Reactions
  2-Oxo-3-hydroxy-4-phosphobutanoate <=> O-Phospho-4-hydroxy-L-threonine. O-Phospho-4-hydroxy-L-threonine + 2-Oxoglutarate <=> 2-Oxo-3-hydroxy-4-phosphobutanoate + L-Glutamate (R05085, EC 2.6.1.52). Catalysed by phosphoserine aminotransferase: CE0903.
  D-Ribose 5-phosphate + D-Glyceraldehyde 3-phosphate + L-Glutamine => Pyridoxal phosphate. D-Ribose 5-phosphate + D-Glyceraldehyde 3-phosphate + L-Glutamine <=> Pyridoxal phosphate + L-Glutamate + 3 H2O + Orthophosphate (R10089, EC 4.3.3.6). Catalysed by pyridoxal 5'-phosphate synthase pdxS subunit: CE1779.
  O-Phospho-4-hydroxy-L-threonine => 4-Hydroxy-L-threonine. O-Phospho-4-hydroxy-L-threonine + H2O <=> 4-Hydroxy-L-threonine + Orthophosphate (R05086, EC 4.2.3.1). Catalysed by threonine synthase: thrC (CE2122).
  Pyridoxal => Pyridoxal phosphate. ATP + Pyridoxal <=> ADP + Pyridoxal phosphate (R00174, EC 2.7.1.35). Catalysed by pyridoxine kinase: CE0975, CE2917.
  Pyridoxine => Pyridoxine phosphate. ATP + Pyridoxine <=> ADP + Pyridoxine phosphate (R01909, EC 2.7.1.35). Catalysed by pyridoxine kinase: CE0975, CE2917.
  Pyridoxamine => Pyridoxamine phosphate. ATP + Pyridoxamine <=> ADP + Pyridoxamine phosphate (R02493, EC 2.7.1.35). Catalysed by pyridoxine kinase: CE0975, CE2917.
